MapMan bin: Cellular respiration > oxidative phosphorylation > NADH dehydrogenase complex > non-core modules > alpha subcomplex > component NDUFA5
Species: Durio zibethinus
Database: MapMan bin assignment (PLAZA 5.0)
Identifier: 2.4.1.4.1.4
Parent bin: Cellular respiration > oxidative phosphorylation > NADH dehydrogenase complex > non-core modules > alpha subcomplex

Genes assigned to this bin (2):
- Duzib084G0289
- Duzib205G1856
